L-serine biosynthesis I

Organism: Rhodobacter sphaeroides 2.4.1
Source: GCF_000012905Cyc 28.1 (computationally predicted pathway/genome database)

Reaction steps:
1. 3-phospho-D-glycerate + NAD+ <=> H+ + 3-phosphooxypyruvate + NADH (EC 1.1.1.95; PGLYCDEHYDROG-RXN)
   enzyme: D-isomer specific 2-hydroxyacid dehydrogenase, NAD binding subunit, encoded by serA (RSP_3407)
   enzyme: Putative dehydrogenase, encoded by RSP_3447
   enzyme: D-3-phosphoglycerate dehydrogenase, encoded by RSP_1352
2. L-glutamate + 3-phosphooxypyruvate <=> O-phospho-L-serine + 2-oxoglutarate (EC 2.6.1.52; PSERTRANSAM-RXN)
   enzyme: phosphoserine aminotransferase apoenzyme, encoded by serC (RSP_1351)
3. O-phospho-L-serine + H2O => L-serine + phosphate (EC 3.1.3.3; RXN0-5114)
   enzyme: phosphoserine phosphatase, encoded by serB (RSP_1350)

Genes (5): serA, RSP_3447, RSP_1352, serC, serB

Identifier: SERSYN-PWY
Pathway class: L-serine Biosynthesis
Part of: superpathway of L-serine and glycine biosynthesis I
Linked pathways: L-serine -> L-tryptophan biosynthesis -> glycine biosynthesis I -> L-cysteine biosynthesis I
Evidence: computational
